1-deoxy-D-xylulose 5-phosphate biosynthesis in Marinobacter salinus

Class: Metabolic intermediate biosynthesis. Proteins placed by automatic annotation (unreviewed entries).

Sub-pathway: 1-deoxy-D-xylulose 5-phosphate from D-glyceraldehyde 3-phosphate and pyruvate
Step 1 of 1: 1-deoxy-D-xylulose-5-phosphate synthase (EC 2.2.1.7). Genes: dxs (BKP64_11440, A0A1D9GM64)
  D-glyceraldehyde 3-phosphate + pyruvate + H(+) = 1-deoxy-D-xylulose 5-phosphate + CO2 [RHEA:12605]
